Organism: Botrytis fragariae. Proteins placed by automatic annotation (unreviewed entries).

Sub-pathway: 2-dehydro-3-deoxy-D-gluconate from pectin
Step 1 of 5: pectinesterase (EC 3.1.1.11). Genes: Bfra_003315 (A0A8H6AWG4), Bfra_001886 (A0A8H6B1K2), Bfra_000030 (A0A8H6B1S9), Bfra_006598 (A0A8H6EP85)
  [(1->4)-alpha-D-galacturonosyl methyl ester](n) + n H2O = [(1->4)-alpha-D-galacturonosyl](n) + n methanol + n H(+) [RHEA:22380]

Not placed at a step:
Other members. Genes: Bfra_006727 (A0A8H6B501)

Pathway: pectin degradation (glycan metabolism) in Botrytis fragariae.
